Peptidoglycan biosynthesis - Streptomyces nojiriensis
KEGG pathway snf00550
Organism: Streptomyces nojiriensis (Prokaryotes > Bacteria > Actinomycetota > Streptomyces)
Projected from a reference pathway through KEGG orthologs, so not all of it need apply to this organism.
Only part of this genome's gene assignments is listed here.
Class: Metabolism > Glycan biosynthesis and metabolism

Reactions
* UDP-N-acetyl-alpha-D-glucosamine => UDP-N-acetyl-3-(1-carboxyvinyl)-D-glucosamine. Phosphoenolpyruvate + UDP-N-acetyl-alpha-D-glucosamine <=> UDP-N-acetyl-3-(1-carboxyvinyl)-D-glucosamine + Orthophosphate (R00660, EC 2.5.1.7). Catalysed by UDP-N-acetylglucosamine 1-carboxyvinyltransferase: murAA (JYK04_03544), murA (JYK04_06396).
* UDP-N-acetyl-3-(1-carboxyvinyl)-D-glucosamine => UDP-N-acetylmuramate. UDP-N-acetylmuramate + NAD+ <=> UDP-N-acetyl-3-(1-carboxyvinyl)-D-glucosamine + NADH + H+ (R03191, EC 1.3.1.98). Catalysed by UDP-N-acetylmuramate dehydrogenase: murB (JYK04_05069).
* UDP-N-acetylmuramate => UDP-N-acetylmuramoyl-L-alanine. ATP + UDP-N-acetylmuramate + L-Alanine <=> ADP + Orthophosphate + UDP-N-acetylmuramoyl-L-alanine (R03193, EC 6.3.2.8). Catalysed by UDP-N-acetylmuramate--alanine ligase: murC (JYK04_06447).
* UDP-N-acetylmuramoyl-L-alanine => UDP-N-acetylmuramoyl-L-alanyl-D-glutamate. ATP + UDP-N-acetylmuramoyl-L-alanine + D-Glutamate <=> ADP + Orthophosphate + UDP-N-acetylmuramoyl-L-alanyl-D-glutamate (R02783, EC 6.3.2.9). Catalysed by UDP-N-acetylmuramoylalanine--D-glutamate ligase: murD_2 (JYK04_02767).
* UDP-N-acetylmuramoyl-L-alanyl-gamma-D-glutamyl-L-lysine + D-Alanyl-D-alanine => UDPMurNAc(oyl-L-Ala-D-gamma-Glu-L-Lys-D-Ala-D-Ala). ATP + UDP-N-acetylmuramoyl-L-alanyl-gamma-D-glutamyl-L-lysine + D-Alanyl-D-alanine <=> ADP + Orthophosphate + UDPMurNAc(oyl-L-Ala-D-gamma-Glu-L-Lys-D-Ala-D-Ala) (R04573, EC 6.3.2.10). Catalysed by UDP-N-acetylmuramoyl-tripeptide--D-alanyl-D-alanine ligase: murF (JYK04_02769).
* UDPMurNAc(oyl-L-Ala-D-gamma-Glu-L-Lys-D-Ala-D-Ala) + di-trans,poly-cis-Undecaprenyl phosphate => MurAc(oyl-L-Ala-D-gamma-Glu-L-Lys-D-Ala-D-Ala)-diphospho-undecaprenol. UDPMurNAc(oyl-L-Ala-D-gamma-Glu-L-Lys-D-Ala-D-Ala) + di-trans,poly-cis-Undecaprenyl phosphate <=> UMP + MurAc(oyl-L-Ala-D-gamma-Glu-L-Lys-D-Ala-D-Ala)-diphospho-undecaprenol (R05629, EC 2.7.8.13). Catalysed by phospho-N-acetylmuramoyl-pentapeptide-transferase: mraY (JYK04_02768).
* MurAc(oyl-L-Ala-D-gamma-Glu-L-Lys-D-Ala-D-Ala)-diphospho-undecaprenol => Undecaprenyl-diphospho-N-acetylmuramoyl-(N-acetylglucosamine)-L-alanyl-gamma-D-glutamyl-L-lysyl-D-alanyl-D-alanine. MurAc(oyl-L-Ala-D-gamma-Glu-L-Lys-D-Ala-D-Ala)-diphospho-undecaprenol + UDP-N-acetyl-alpha-D-glucosamine <=> Undecaprenyl-diphospho-N-acetylmuramoyl-(N-acetylglucosamine)-L-alanyl-gamma-D-glutamyl-L-lysyl-D-alanyl-D-alanine + UDP (R05662, EC 2.4.1.227). Catalysed by UDP-N-acetylglucosamine--N-acetylmuramyl-(pentapeptide) pyrophosphoryl-undecaprenol N-acetylglucosamine transferase: murG_1 (JYK04_01836), murG_2 (JYK04_02765).
* Undecaprenyl-diphospho-N-acetylmuramoyl-(N-acetylglucosamine)-L-alanyl-gamma-D-glutamyl-L-lysyl-D-alanyl-D-alanine => Undecaprenyl-diphospho-N-acetylmuramoyl-(N-acetylglucosamine)-L-alanyl-D-isoglutaminyl-L-lysyl-D-alanyl-D-alanine. ATP + Undecaprenyl-diphospho-N-acetylmuramoyl-(N-acetylglucosamine)-L-alanyl-gamma-D-glutamyl-L-lysyl-D-alanyl-D-alanine + Ammonia <=> ADP + Orthophosphate + Undecaprenyl-diphospho-N-acetylmuramoyl-(N-acetylglucosamine)-L-alanyl-D-isoglutaminyl-L-lysyl-D-alanyl-D-alanine (R05030, EC 6.3.5.13). Catalysed by lipid II isoglutaminyl synthase (glutamine-hydrolysing): cobQ_1 (JYK04_01899); lipid II isoglutaminyl synthase (glutamine-hydrolysing): murD_1 (JYK04_01898).
* UDP-N-acetylmuramoyl-L-alanyl-D-glutamate => UDP-N-acetylmuramoyl-L-alanyl-gamma-D-glutamyl-meso-2,6-diaminopimelate. ATP + UDP-N-acetylmuramoyl-L-alanyl-D-glutamate + meso-2,6-Diaminoheptanedioate <=> ADP + Orthophosphate + UDP-N-acetylmuramoyl-L-alanyl-gamma-D-glutamyl-meso-2,6-diaminopimelate (R02788, EC 6.3.2.13). Catalysed by UDP-N-acetylmuramoyl-L-alanyl-D-glutamate--2,6-diaminopimelate ligase: murE_1 (JYK04_02770), murE_2 (JYK04_06256).
* UDP-N-acetylmuramoyl-L-alanyl-gamma-D-glutamyl-meso-2,6-diaminopimelate + D-Alanyl-D-alanine => UDP-N-acetylmuramoyl-L-alanyl-D-glutamyl-6-carboxy-L-lysyl-D-alanyl-D-alanine. ATP + UDP-N-acetylmuramoyl-L-alanyl-gamma-D-glutamyl-meso-2,6-diaminopimelate + D-Alanyl-D-alanine <=> ADP + Orthophosphate + UDP-N-acetylmuramoyl-L-alanyl-D-glutamyl-6-carboxy-L-lysyl-D-alanyl-D-alanine (R04617, EC 6.3.2.10). Catalysed by UDP-N-acetylmuramoyl-tripeptide--D-alanyl-D-alanine ligase: murF.
* UDP-N-acetylmuramoyl-L-alanyl-D-glutamyl-6-carboxy-L-lysyl-D-alanyl-D-alanine + di-trans,poly-cis-Undecaprenyl phosphate => Undecaprenyl-diphospho-N-acetylmuramoyl-L-alanyl-D-glutamyl-meso-2,6-diaminopimeloyl-D-alanyl-D-alanine. UDP-N-acetylmuramoyl-L-alanyl-D-glutamyl-6-carboxy-L-lysyl-D-alanyl-D-alanine + di-trans,poly-cis-Undecaprenyl phosphate <=> UMP + Undecaprenyl-diphospho-N-acetylmuramoyl-L-alanyl-D-glutamyl-meso-2,6-diaminopimeloyl-D-alanyl-D-alanine (R05630, EC 2.7.8.13). Catalysed by phospho-N-acetylmuramoyl-pentapeptide-transferase: mraY.
* Undecaprenyl-diphospho-N-acetylmuramoyl-L-alanyl-D-glutamyl-meso-2,6-diaminopimeloyl-D-alanyl-D-alanine => Undecaprenyl-diphospho-N-acetylmuramoyl-(N-acetylglucosamine)-L-alanyl-D-glutamyl-meso-2,6-diaminopimeloyl-D-alanyl-D-alanine. Undecaprenyl-diphospho-N-acetylmuramoyl-L-alanyl-D-glutamyl-meso-2,6-diaminopimeloyl-D-alanyl-D-alanine + UDP-N-acetyl-alpha-D-glucosamine <=> Undecaprenyl-diphospho-N-acetylmuramoyl-(N-acetylglucosamine)-L-alanyl-D-glutamyl-meso-2,6-diaminopimeloyl-D-alanyl-D-alanine + UDP (R05032, EC 2.4.1.227). Catalysed by UDP-N-acetylglucosamine--N-acetylmuramyl-(pentapeptide) pyrophosphoryl-undecaprenol N-acetylglucosamine transferase: murG_1, murG_2.
* UDP-N-acetyl-3-(1-carboxyvinyl)-D-glucosamine => UDP-N-acetylmuramate. UDP-N-acetylmuramate + NADP+ <=> UDP-N-acetyl-3-(1-carboxyvinyl)-D-glucosamine + NADPH + H+ (R03192, EC 1.3.1.98). Catalysed by UDP-N-acetylmuramate dehydrogenase: murB.
* D-Alanine <=> D-Alanyl-D-alanine. ATP + 2 D-Alanine <=> ADP + Orthophosphate + D-Alanyl-D-alanine (R01150, EC 6.3.2.4). Catalysed by D-alanine-D-alanine ligase: ddl (JYK04_05963).
* trans,trans-Farnesyl diphosphate => di-trans,poly-cis-Undecaprenyl diphosphate. trans,trans-Farnesyl diphosphate + 8 Isopentenyl diphosphate <=> di-trans,poly-cis-Undecaprenyl diphosphate + 8 Diphosphate (R06447, EC 2.5.1.31). Catalysed by undecaprenyl diphosphate synthase: JYK04_03169.
* di-trans,poly-cis-Undecaprenyl diphosphate => di-trans,poly-cis-Undecaprenyl phosphate. di-trans,poly-cis-Undecaprenyl diphosphate + H2O <=> di-trans,poly-cis-Undecaprenyl phosphate + Orthophosphate (R05627, EC 3.6.1.27). Catalysed by undecaprenyl-diphosphatase: uppP_1 (JYK04_01960), uppP_2 (JYK04_06490); undecaprenyl-diphosphatase: bcrC_2 (JYK04_04141).

Other genes on the map
* pbpB (JYK04_02771): Penicillin-binding protein PbpB [K03587; EC 3.4.16.4]
* ftsW_1 (JYK04_02766): putative peptidoglycan glycosyltransferase FtsW [K03588; EC 2.4.99.28]
* rodA_1 (JYK04_04454): putative FtsW-like protein [K03588; EC 2.4.99.28]
* rodA_3 (JYK04_05691): putative FtsW-like protein [K03588; EC 2.4.99.28]
* pbpA_1 (JYK04_02538): penicillin-binding protein A [K05364]
* pbpA_3 (JYK04_04453): penicillin-binding protein A [K05364]
* pbpA_4 (JYK04_05692): penicillin-binding protein A [K05364]
* ponA1_5 (JYK04_05408): Penicillin-binding protein 1A [K05366; EC 2.4.99.28, 3.4.16.4]
* mrdA_1 (JYK04_03237): Peptidoglycan D,D-transpeptidase MrdA [K05515; EC 3.4.16.4]
* mrdA_2 (JYK04_04803): Peptidoglycan D,D-transpeptidase MrdA [K05515; EC 3.4.16.4]
* ftsW_2 (JYK04_03236): putative peptidoglycan glycosyltransferase FtsW [K05837; EC 2.4.99.28]
* dacC_1 (JYK04_03823): D-alanyl-D-alanine carboxypeptidase DacC [K07258; EC 3.4.16.4]
* JYK04_03902: D-alanyl-D-alanine carboxypeptidase [K07258; EC 3.4.16.4]
* dacD_1 (JYK04_05231): D-alanyl-D-alanine carboxypeptidase DacD [K07258; EC 3.4.16.4]
* dacD_2 (JYK04_07488): D-alanyl-D-alanine carboxypeptidase DacD [K07258; EC 3.4.16.4]
* dacC_3 (JYK04_07927): D-alanyl-D-alanine carboxypeptidase DacC [K07258; EC 3.4.16.4]
* dacC_2 (JYK04_04812): D-alanyl-D-alanine carboxypeptidase DacC [K07259; EC 3.4.16.4, 3.4.21.-]
* dac (JYK04_07598): D-alanyl-D-alanine carboxypeptidase [K07259; EC 3.4.16.4, 3.4.21.-]
